A KEGG organism pathway
Organism: Clostridium scatologenes (Prokaryotes > Bacteria > Clostridia > Clostridium)
The steps and any description are KEGG's general ones. This genome's genes are matched to them by orthology.

[Reaction sequence 1 (genes listed for only part of it)]
1) Triacylglycerol => 1,2-Diacyl-sn-glycerol. Triacylglycerol + H2O <=> 1,2-Diacyl-sn-glycerol + Fatty acid (R02250, EC 3.1.1.3). Catalysed by triacylglycerol lipase: CSCA_2592.
2) 1,2-Diacyl-sn-glycerol => 1-Acylglycerol. 1,2-Diacyl-sn-glycerol + H2O <=> 1-Acylglycerol + Fatty acid (R02687, EC 3.1.1.3). Catalysed by triacylglycerol lipase: CSCA_2592.
3) 1-Acylglycerol => Glycerol. Reaction R01351. No gene is listed for this step.

[Further reactions]
- 1-Acyl-sn-glycerol 3-phosphate => Phosphatidate. Phosphatidate + CoA <=> 1-Acyl-sn-glycerol 3-phosphate + Acyl-CoA (R02241, EC 2.3.1.51). Catalysed by 1-acyl-sn-glycerol-3-phosphate acyltransferase: CSCA_0221, CSCA_3673, CSCA_3855.
- Glycerol => sn-Glycerol 3-phosphate. ATP + Glycerol <=> ADP + sn-Glycerol 3-phosphate (R00847, EC 2.7.1.30). Catalysed by glycerol kinase: CSCA_0836, CSCA_3226.
- Acyl phosphate + sn-Glycerol 3-phosphate => 1-Acyl-sn-glycerol 3-phosphate. Acyl phosphate + sn-Glycerol 3-phosphate <=> 1-Acyl-sn-glycerol 3-phosphate + Orthophosphate (R12241, EC 2.3.1.275). Catalysed by acyl phosphate:glycerol-3-phosphate acyltransferase: CSCA_0816.
- 1,2-Diacyl-sn-glycerol => Phosphatidate. ATP + 1,2-Diacyl-sn-glycerol <=> ADP + Phosphatidate (R02240, EC 2.7.1.107). Catalysed by diacylglycerol kinase (ATP): CSCA_3522; diacylglycerol kinase (ATP): CSCA_3864.
- 1,2-Diacyl-sn-glycerol => 3-D-Glucosyl-1,2-diacylglycerol. UDP-glucose + 1,2-Diacyl-sn-glycerol <=> UDP + 3-D-Glucosyl-1,2-diacylglycerol (R02689, EC 2.4.1.315). Catalysed by processive 1,2-diacylglycerol beta-glucosyltransferase: CSCA_2444, CSCA_3943.
- 3-D-Glucosyl-1,2-diacylglycerol => Diglucosyldiacylglycerol. 3-D-Glucosyl-1,2-diacylglycerol + UDP-glucose <=> Diglucosyldiacylglycerol + UDP (R04377, EC 2.4.1.315). Catalysed by processive 1,2-diacylglycerol beta-glucosyltransferase: CSCA_2444, CSCA_3943.
- Diglucosyldiacylglycerol => Glycerophosphoglycoglycerolipid. Phosphatidylglycerol + Diglucosyldiacylglycerol <=> 1,2-Diacyl-sn-glycerol + Glycerophosphoglycoglycerolipid (R05081, EC 2.7.8.20). Catalysed by lipoteichoic acid synthase: CSCA_0335, CSCA_3469.
- alpha-Kojibiosyldiacylglycerol => Glycerophosphoglycoglycerolipid. Phosphatidylglycerol + alpha-Kojibiosyldiacylglycerol <=> 1,2-Diacyl-sn-glycerol + Glycerophosphoglycoglycerolipid (R10849, EC 2.7.8.20). Catalysed by lipoteichoic acid synthase: CSCA_0335, CSCA_3469.
- Glycerone => Glycerone phosphate. Phosphoenolpyruvate + Glycerone <=> Pyruvate + Glycerone phosphate (R01012, EC 2.7.1.121). Catalysed by phosphoenolpyruvate---glycerone phosphotransferase subunit DhaK: CSCA_1468; phosphoenolpyruvate---glycerone phosphotransferase subunit DhaL: CSCA_1467; phosphoenolpyruvate---glycerone phosphotransferase subunit DhaM: CSCA_1466.
- Acyl-[acyl-carrier protein] => Acyl phosphate. Acyl-[acyl-carrier protein] + Orthophosphate <=> Acyl phosphate + Acyl-carrier protein (R12240, EC 2.3.1.274). Catalysed by phosphate acyltransferase: CSCA_2816.

[Compounds on the reference map, across all species]
UDP-glucose; Acyl-CoA; sn-Glycerol 3-phosphate; D-Glucose 1-phosphate; Glycerone phosphate; Glycerol; Fatty acid; Acyl-[acyl-carrier protein]; Glycerone; 3-Phospho-D-glycerate; D-Glycerate; Phosphatidate; Triacylglycerol; D-Glyceraldehyde; 2-Phospho-D-glycerate; 1,2-Diacyl-sn-glycerol; 1-Acyl-sn-glycerol 3-phosphate; 3-Hydroxypropanal; 1-Acylglycerol; Acyl phosphate; Propane-1,3-diol; 1,2-Diacyl-3-beta-D-galactosyl-sn-glycerol; 3-D-Glucosyl-1,2-diacylglycerol; 2-Acyl-3-O-(beta-D-galactosyl)-sn-glycerol; 1,2-Diacyl-3-[3-(alpha-D-N-acetylneuraminyl)-beta-D-galactosyl]-sn-glycerol; 3-beta-D-Galactosyl-sn-glycerol; Digalactosyl-diacylglycerol; Acyl1-monogalactosyl-diacylglycerol; Diglucosyldiacylglycerol; Glycerophosphoglycoglycerolipid; Lipoteichoic acid; 1,2-Diacyl-3-alpha-D-glucosyl-sn-glycerol; alpha-Kojibiosyldiacylglycerol; UDP-6-sulfoquinovose; Sulfoquinovosyldiacylglycerol; Glycerophosphoglycoglycerolipid; Lipoteichoic acid; 1,2-Diacyl-3-O-[beta-D-galactosyl-(1->6)-beta-D-galactosyl]-sn-glycerol

This pathway is Glycerolipid metabolism - Clostridium scatologenes.
KEGG pathway csq00561
Class: Metabolism > Lipid metabolism

[Related pathways]
- Glycolysis / Gluconeogenesis; Fatty acid degradation; Glycerophospholipid metabolism
